Regulon: LOC103319847 targets
Species: Prunus mume
Database: PlantRegMap
Product: ethylene-responsive transcription factor RAP2-4
Method: promoter scan with the factor's binding motif, no further support

Genes with the motif in their promoter (332):
LOC103320110 LOC103325646 LOC103330750 LOC103324095 LOC103331099 LOC103329154 LOC103341248 LOC103331617 LOC103331616 LOC103336029 LOC103337643 LOC103341070 LOC103338213 LOC103327175 LOC103333627 LOC103319193 LOC103322730 LOC103334902 LOC103319635 LOC103320839 LOC103339888 LOC103322009 LOC103336673 LOC103342136 LOC103320341
LOC107880695 LOC103339356 LOC103333919 LOC103341729 LOC103326433 LOC103336213 LOC103327332 LOC103340323 LOC103329054 LOC103330739 LOC103332848 LOC103343555 LOC103330435 LOC103334487 LOC103339061 LOC103325188 LOC103336234 LOC103344150 LOC103338831 LOC103326525 LOC103323290 LOC103324650 LOC103319241 LOC103324390 LOC103323432
LOC103339116 LOC103339146 LOC103324422 LOC103332400 LOC103328415 LOC103323698 LOC103330245 LOC103332781 LOC103331299 LOC103332018 LOC103320622 LOC103343389 LOC103329351 LOC103339799 LOC103340015 LOC103327328 LOC103323966 LOC103326285 LOC103324715 LOC103338296 LOC103339302 LOC103322880 LOC103321876 LOC103319152 LOC103319733
LOC103327280 LOC103332934 LOC103333253 LOC103320930 LOC103326976 LOC103344645 LOC103331736 LOC103339475 LOC103322195 LOC103340706 LOC103322834 LOC103319972 LOC103339033 LOC103336114 LOC103326542 LOC103326968 LOC103340624 LOC103332186 LOC103330489 LOC103329911 LOC103319625 LOC103331200 LOC103325215 LOC103332822 LOC103324368
LOC103323171 LOC103341259 LOC103342663 LOC103332268 LOC103324591 LOC103336988 LOC103332336 LOC107882097 LOC103319478 LOC103340354 LOC103319431 LOC103321761 LOC103333178 LOC103332465 LOC107881586 LOC103329071 LOC103325981 LOC103319344 LOC107881239 LOC103335652 LOC103327702 LOC103331693 LOC103337130 LOC103333811 LOC103324572
LOC103343105 LOC103329655 LOC103332159 LOC103321381 LOC103341994 LOC103334631 TRNAV-CAC LOC103330267 LOC103337022 LOC107881181 LOC103332971 LOC103331167 LOC103324415 LOC103333998 LOC103334952 LOC103326337 LOC103337836 LOC103328954 LOC103324193 LOC103337343 LOC103335293 LOC103333070 LOC103338539 LOC103323358 LOC103333696
LOC103333308 LOC103324813 LOC103339914 LOC103328697 LOC103343987 LOC103326395 LOC103336115 LOC103338892 LOC103319840 LOC103332322 LOC103344484 LOC103333653 LOC103334213 LOC103324978 LOC103319225 LOC103329130 LOC103330064 LOC103333043 LOC103326529 LOC103344097 LOC103337196 LOC103337961 LOC103323680 LOC103336748 LOC103334630
LOC103341438 LOC103324489 LOC103341288 LOC103337351 LOC103338586 LOC103327667 LOC103320811 LOC103341895 LOC103339835 LOC103331570 LOC103338332 LOC103341262 LOC103342465 LOC103323561 LOC103343859 LOC103328549 LOC103330437 LOC103327085 LOC103320567 LOC103332464 LOC103325048 LOC103324771 LOC103326557 LOC103340034 LOC103320688
LOC103322920 LOC103322657 LOC103340531 LOC103339053 LOC103330290 LOC103322040 LOC103340368 LOC103331370 LOC103326370 LOC103329148 LOC103332053 LOC103324894 LOC107880942 LOC103328919 LOC103338351 LOC107880663 LOC103338276 LOC103332540 LOC103318835 LOC103334729 LOC103328923 LOC103326546 LOC103339842 LOC103334689 LOC103342638
LOC107880126 LOC107881758 LOC103336844 LOC103340297 LOC103342662 LOC107880513 LOC103339978 LOC103329369 LOC103337899 LOC103319722 LOC103324401 LOC103318566 LOC103342487 LOC103342714 LOC103331205 LOC103318904 LOC103337862 LOC103328547 LOC103325642 LOC103326066 LOC103336534 LOC103326894 LOC103321804 LOC103335994 LOC103333744
LOC103322149 LOC103342933 LOC103329799 LOC103322346 LOC103322509 LOC103334455 LOC103343489 LOC103342669 LOC103339728 LOC103327108 LOC103321583 LOC103339292 LOC103338111 LOC103325993 LOC103339400 LOC103333256 LOC103328972 LOC103331314 LOC103326730 LOC103337224 LOC103340839 LOC103333655 LOC103338628 LOC103341722 LOC103330986
LOC103333930 LOC103341530 LOC103343390 LOC103330722 LOC103336825 LOC103342342 LOC103324992 LOC103321487 LOC103327751 LOC107880547 LOC103320135 LOC103334857 LOC103338554 LOC103341635 LOC103333900 LOC103343473 LOC103321313 LOC103328935 LOC103325355 LOC103324236 LOC103333171 LOC103330619 LOC103328751 LOC103336049 LOC103321183
LOC103320420 LOC103334143 LOC103329691 LOC107880160 LOC103323478 LOC103344317 LOC103326673 LOC103330506 LOC103338466 LOC103323564 LOC103323856 LOC103326088 LOC103341573 LOC103320416 LOC103327142 LOC103321648 LOC103318553 LOC103334044 LOC103338404 LOC103320706 LOC103331203 LOC103342000 LOC103339021 LOC103341053 LOC103337669
LOC103335764 LOC103340582 LOC103326728 LOC103338346 LOC103333485 LOC103328679 LOC103331297
